# RNA biosynthesis > RNA polymerase III-dependent transcription > TFIIIf transcription factor heterodimer > small subunit

Organism: Populus trichocarpa
Source: MapMan bin assignment (PLAZA 5.0)

Genes assigned to this bin (1):
- LOC7478022 (uncharacterized LOC7478022)

Identifier: 15.4.6.1
Parent bin: RNA biosynthesis > RNA polymerase III-dependent transcription > TFIIIf transcription factor heterodimer
